5-phospho-alpha-D-ribose 1-diphosphate biosynthesis in Rhizobium azibense

Class: Metabolic intermediate biosynthesis. Proteins placed by automatic annotation (unreviewed entries).

Sub-pathway: 5-phospho-alpha-D-ribose 1-diphosphate from D-ribose 5-phosphate (route I)
Step 1 of 1: ribose-phosphate diphosphokinase (EC 2.7.6.1). Genes: prs (EV130_10543, A0A4R3S170)
  D-ribose 5-phosphate + ATP = 5-phospho-alpha-D-ribose 1-diphosphate + AMP + H(+) [RHEA:15609]

Sub-pathway: 5-phospho-alpha-D-ribose 1-diphosphate from D-ribose 5-phosphate (route II)
Step 3 of 3: ribose 1,5-bisphosphate phosphokinase (EC 2.7.4.23). Genes: phnN (EV130_104465, A0A4R3QWK8)
  alpha-D-ribose 1,5-bisphosphate + ATP = 5-phospho-alpha-D-ribose 1-diphosphate + ADP [RHEA:20109]

Not placed at a step:
Member: phosphopentomutase (EC 5.4.2.7). Genes: deoB (EV130_104424, A0A4R3QWH2)
  2-deoxy-alpha-D-ribose 1-phosphate = 2-deoxy-D-ribose 5-phosphate [RHEA:27658]
  alpha-D-ribose 1-phosphate = D-ribose 5-phosphate [RHEA:18793]
